A KEGG organism pathway
Organism: Takifugu flavidus (sansaifugu) (Eukaryotes > Animals > Fishes > other Teleostei)
Genes are placed on KEGG's reference pathway by orthology. The organism may not use every step.

Interactions and regulation (reference wiring, genes placed by orthology)
  col1a1a group (col1a1a, col1a2, col1a1b, col2a1b, col2a1a, col4a6, col4a5, col4a2, col4a1, col4a3, col4a4, col6a3, col6a4a, col6a2, col6a1, col9a2, col9a1a, col9a3, col9a1b, 130538426 [COL4A], 130539001 [COL4A], 130523022 [COL6A], 130518708 [COL9A]) activates the complex of 130514064 [ITGB1]/130539555 [ITGB1] + itga1.
  lamc1 group (lamc1, lamb1b, lamb1a, lama1, lama2, lama3, lama5, lama4, lamb2l, lamb2, lamb3, lamb4, lamc2, lamc3, 130539416 [LAMA3_5]) activates the complex of 130514064 [ITGB1]/130539555 [ITGB1] + itga1.
  col1a1a group activates the complex of 130525366 [ITGA2]/130525367 [ITGA2] + 130514064 [ITGB1]/130539555 [ITGB1].
  lamc1 group activates the complex of 130525366 [ITGA2]/130525367 [ITGA2] + 130514064 [ITGB1]/130539555 [ITGB1].
  fn1b/fn1a activates the complex of itga8 + 130514064 [ITGB1]/130539555 [ITGB1].
  vtna/vtnb activates the complex of itga8 + 130514064 [ITGB1]/130539555 [ITGB1].
  tnca group (tnca, tncb, tnr, tnn, 130533167 [TN]) activates the complex of itga8 + 130514064 [ITGB1]/130539555 [ITGB1].
  The complex of npnta + frem1a group (frem1a, frem1b, frem2b, frem2a) + fras1 activates the complex of itga8 + 130514064 [ITGB1]/130539555 [ITGB1].
  vtna/vtnb activates the complex of 130527191 [ITGAV] + 130515358 [ITGB3]/130522949 [ITGB3].
  fn1b/fn1a activates the complex of 130527191 [ITGAV] + 130515358 [ITGB3]/130522949 [ITGB3].
  vwf activates the complex of 130527191 [ITGAV] + 130515358 [ITGB3]/130522949 [ITGB3].
  col1a1a group activates cd44b.
  cd44b is linked to Hyaluronic acid via Hyaluronic acid.
  fn1b/fn1a activates cd44b.
  lamc1 group activates cd44b.
  col1a1a group activates sdc4.
  fn1b/fn1a activates sdc4.
  chad activates the complex of 130525366 [ITGA2]/130525367 [ITGA2] + 130514064 [ITGB1]/130539555 [ITGB1].
  lamc1 group activates the complex of itga3b/130519753 [ITGA3] + 130514064 [ITGB1]/130539555 [ITGB1].
  reln activates the complex of itga3b/130519753 [ITGA3] + 130514064 [ITGB1]/130539555 [ITGB1].
  thbs1b group (thbs1b, thbs4b, thbs4a, comp, thbs3a, thbs2a, 130540033 [THBS1]) activates the complex of itga3b/130519753 [ITGA3] + 130514064 [ITGB1]/130539555 [ITGB1].
  col1a1a group activates the complex of itga3b/130519753 [ITGA3] + 130514064 [ITGB1]/130539555 [ITGB1].
  tnca group activates the complex of itga9 + 130514064 [ITGB1]/130539555 [ITGB1].
  col1a1a group activates the complex of itga9 + 130514064 [ITGB1]/130539555 [ITGB1].
  lamc1 group activates the complex of itga9 + 130514064 [ITGB1]/130539555 [ITGB1].
  tnca group activates the complex of 130527191 [ITGAV] + 130515358 [ITGB3]/130522949 [ITGB3].
  thbs1b group activates the complex of 130527191 [ITGAV] + 130515358 [ITGB3]/130522949 [ITGB3].
  vtna/vtnb activates 130515358 [ITGB3]/130522949 [ITGB3].
  fn1b/fn1a activates 130515358 [ITGB3]/130522949 [ITGB3].
  vwf activates 130515358 [ITGB3]/130522949 [ITGB3].
  thbs1b group activates 130515358 [ITGB3]/130522949 [ITGB3].
  thbs1b group activates sdc4.
  tnca group activates sdc4.
  lamc1 group activates sv2ba group (sv2ba, sv2ca, sv2a, sv2, 130516912 [SV2], 130518779 [SV2]).
  fn1b/fn1a activates the complex of itga3b/130519753 [ITGA3] + 130514064 [ITGB1]/130539555 [ITGB1].
  fn1b/fn1a activates the complex of itga4 + 130514064 [ITGB1]/130539555 [ITGB1].
  col1a1a group activates the complex of itga10 + 130514064 [ITGB1]/130539555 [ITGB1].
  col1a1a group activates the complex of itga11a/itga11b + 130514064 [ITGB1]/130539555 [ITGB1].
  fn1b/fn1a activates the complex of 130527191 [ITGAV] + 130514064 [ITGB1]/130539555 [ITGB1].
  vtna/vtnb activates the complex of 130527191 [ITGAV] + itgb5.
  fn1b/fn1a activates the complex of itgb6 + 130527191 [ITGAV].
  thbs1b group activates cd36.
  vwf activates the complex of gp9 + gp1bb + 130520517 [GP1BA] + 130529058 [GP5].
  fn1b/fn1a activates the complex of itga5/130524285 [ITGA5] + 130514064 [ITGB1]/130539555 [ITGB1].
  lamc1 group activates the complex of itga6a/130531883 [ITGA6]/130538421 [ITGA6] + 130514064 [ITGB1]/130539555 [ITGB1].
  vtna/vtnb activates the complex of 130527191 [ITGAV] + 130514064 [ITGB1]/130539555 [ITGB1].
  tnca group activates the complex of itgb6 + 130527191 [ITGAV].
  col1a1a group activates the complex of itgb8 + 130527191 [ITGAV].
  fn1b/fn1a activates the complex of itgb8 + 130527191 [ITGAV].
  lamc1 group activates the complex of itgb8 + 130527191 [ITGAV].
  lamc1 group activates dag1/130530012 [DAG1].
  agrn activates dag1/130530012 [DAG1].
  hspg2 activates dag1/130530012 [DAG1].
  lamc1 group activates the complex of itga7 + 130514064 [ITGB1]/130539555 [ITGB1].
  fn1b/fn1a activates itga4.
  vtna/vtnb activates the complex of itgb8 + 130527191 [ITGAV].
  lamc1 group activates the complex of itgb4 + itga6a/130531883 [ITGA6]/130538421 [ITGA6].
  hmmr is linked to Hyaluronic acid via Hyaluronic acid.

Genes
  vwf (130536128): von Willebrand factor [K03900]
  thbs4b (130517423): thrombospondin-4-B [K04659]
  thbs4a (130525742): thrombospondin-4a isoform X1 [K04659]
  comp (130528490): cartilage oligomeric matrix protein [K04659]
  thbs3a (130532562): thrombospondin-3a [K04659]
  thbs2a (130533312): thrombospondin-2 isoform X1 [K04659]
  lamc1 (130538360): laminin, gamma 1 [K05635]
  lamb1b (130519094): laminin, beta 1 [K05636]
  lamb1a (130536092): laminin, beta 1 [K05636]
  lama1 (130514140): laminin, alpha 1/2 [K05637]
  lama2 (130516661): laminin, alpha 1/2 [K05637]
  fn1b (130516662): fibronectin 1b isoform X1 [K05717]
  fn1a (130528320): fibronectin 1a [K05717]
  130514064: integrin beta-1-like isoform X1 [K05719]
  130539555: integrin beta-1-like [K05719]
  col1a1a (130515205): collagen type I alpha [K06236]
  col1a2 (130517856): collagen type I alpha [K06236]
  col1a1b (130539601): collagen type I alpha [K06236]
  col4a6 (130522057): collagen alpha-6(IV) chain isoform X1 [K06237]
  col4a5 (130522058): collagen alpha-5(IV) chain [K06237]
  col4a2 (130530304): collagen alpha-2(IV) chain [K06237]
  col4a1 (130530316): collagen alpha-1(IV) chain [K06237]
  col4a3 (130534434): collagen alpha-5(IV) chain isoform X1 [K06237]
  col4a4 (130534435): collagen alpha-4(IV) chain isoform X1 [K06237]
  130538426: collagen alpha-5(IV) chain-like isoform X1 [K06237]
  130539001: collagen alpha-1(I) chain-like [K06237]
  col6a3 (130522477): LOW QUALITY PROTEIN: collagen alpha-3(VI) chain [K06238]
  130523022: collagen alpha-2(VI) chain-like isoform X1 [K06238]
  col6a4a (130532165): LOW QUALITY PROTEIN: collagen alpha-6(VI) chain [K06238]
  col6a2 (130539320): collagen alpha-2(VI) chain isoform X1 [K06238]
  col6a1 (130539327): collagen alpha-1(VI) chain [K06238]
  lama3 (130528606): laminin, alpha 3/5 [K06240]
  lama5 (130530263): laminin, alpha 3/5 [K06240]
  130539416: laminin, alpha 3/5 [K06240]
  lama4 (130516635): laminin, alpha 4 [K06241]
  lamb2l (130529986): laminin, beta 2 [K06243]
  lamb2 (130530152): laminin, beta 2 [K06243]
  lamb3 (130524342): laminin, beta 3 [K06244]
  lamb4 (130536582): laminin, beta 4 [K06245]
  lamc2 (130538362): laminin, gamma 2 [K06246]
  lamc3 (130517004): laminin, gamma 3 [K06247]
  chad (130525062): chondroadherin [K06248]
  reln (130536849): reelin [K06249; EC 3.4.21.-]
  vtna (130534855): vitronectin a [K06251]
  vtnb (130537921): vitronectin b [K06251]
  tnca (130517417): tenascin [K06252]
  tncb (130526002): tenascin [K06252]
  130533167: tenascin [K06252]
  tnr (130539273): tenascin [K06252]
  tnn (130539277): tenascin [K06252]
  agrn (130529464): agrin [K06254]
  hspg2 (130529769): LOW QUALITY PROTEIN: basement membrane-specific heparan sulfate proteoglycan core protein [K06255]
  cd44b (130535728): CD44 antigen [K06256]
  130516912: synaptic vesicle glycoprotein 2C-like [K06258]
  130518779: synaptic vesicle glycoprotein 2A-like [K06258]
  sv2ba (130521752): synaptic vesicle glycoprotein 2Ba [K06258]
  sv2ca (130526481): synaptic vesicle glycoprotein 2Ca [K06258]
  sv2a (130532545): synaptic vesicle glycoprotein 2A isoform X1 [K06258]
  sv2 (130536041): synaptic vesicle glycoprotein 2B [K06258]
  cd36 (130519134): platelet glycoprotein 4 [K06259]
  130529058: LOW QUALITY PROTEIN: uncharacterized protein LOC130529058 [K06260]
  130520517: platelet glycoprotein Ib alpha chain isoform X1 [K06261]
  gp1bb (130526103): platelet glycoprotein Ib beta chain [K06262]
  gp9 (130529518): glycoprotein IX (platelet) [K06263]
  dag1 (130524976): dystroglycan 1 [K06265]
  130530012: dystroglycan 1 [K06265]
  hmmr (130531730): hyaluronan mediated motility receptor isoform X1 [K06267]
  itga1 (130517134): integrin alpha-1 [K06480]
  130525366: integrin alpha-2-like isoform X1 [K06481]
  130525367: integrin alpha-2-like [K06481]
  130519753: integrin alpha-3-like [K06482]
  itga3b (130528556): integrin alpha-3b isoform X1 [K06482]
  itga4 (130528782): integrin alpha-4 [K06483]
  130524285: integrin alpha-5-like [K06484]
  itga5 (130529792): integrin alpha-5 [K06484]
  itga6a (130524989): integrin alpha-6 isoform X1 [K06485]
  130531883: integrin alpha-6-like [K06485]
  130538421: integrin alpha-6-like isoform X1 [K06485]
  130527191: LOW QUALITY PROTEIN: integrin alpha-V-like [K06487]
  130515358: integrin beta-3-like isoform X1 [K06493]
  130522949: integrin beta-3-like isoform X1 [K06493]
  itgb4 (130538347): integrin beta-4 isoform X1 [K06525]
  itga7 (130524355): integrin alpha-7 isoform X1 [K06583]
  itga8 (130533227): integrin alpha-8 [K06584]
  itga9 (130533519): integrin alpha-9 [K06585]
  itga10 (130532303): integrin alpha 10 [K06586]
  itga11a (130521644): integrin alpha 11 [K06587]
  itga11b (130536261): integrin alpha 11 [K06587]
  itgb5 (130523223): integrin beta 5 [K06588]
  itgb6 (130514183): integrin beta-6 isoform X1 [K06589]
  itgb8 (130518243): integrin beta-8 isoform X1 [K06591]
  npnta (130526768): nephronectin [K06824]
  col9a2 (130518089): collagen type IX alpha [K08131]
  130518708: collagen type IX alpha [K08131]
  col9a1a (130527432): collagen type IX alpha [K08131]
  col9a3 (130529400): collagen type IX alpha [K08131]
  col9a1b (130533659): collagen type IX alpha [K08131]
  sdc4 (130524980): syndecan-4 isoform X1 [K16338]
  thbs1b (130516152): thrombospondin 1 [K16857]
  130540033: thrombospondin 1 [K16857]
  col2a1b (130524067): collagen type II alpha [K19719]
  col2a1a (130530350): collagen type II alpha [K19719]
  fras1 (130525393): extracelluar matrix protein FRAS1 [K23379]
  frem1a (130522376): FRAS1-related extracelluar matrix protein 1/2 [K23380]
  frem1b (130528305): FRAS1-related extracelluar matrix protein 1/2 [K23380]
  frem2b (130534546): FRAS1-related extracelluar matrix protein 1/2 [K23380]
  frem2a (130537735): FRAS1-related extracelluar matrix protein 1/2 [K23380]

The pathway described above: ECM-receptor interaction - Takifugu flavidus (sansaifugu)
KEGG pathway tfs04512
Class: Environmental Information Processing > Signaling molecules and interaction
